A KEGG organism pathway
Organism: Streptomyces clavuligerus (Prokaryotes > Bacteria > Actinomycetota > Streptomyces)
Genes are placed on KEGG's reference pathway by orthology. The organism may not use every step.

[Reaction sequence 1]
(1) L-Tryptophan => IPA imine. L-Tryptophan + Oxygen <=> IPA imine + Hydrogen peroxide (R11119, EC 1.4.3.-). Catalysed by tryptophan oxidase StaO: BB341_29680.
(2) IPA imine => Chromopyrrolate. 2 IPA imine <=> Chromopyrrolate (R11120). Catalysed by chromopyrrolic acid synthase: BB341_29675.
(3) Chromopyrrolate => K-252c. Chromopyrrolate + 2 Oxygen + 2 NADH + 3 H+ <=> K-252c + 2 CO2 + 3 H2O + 2 NAD+ (R11121, EC 1.13.12.-). Catalysed by flavin-dependent monooxygenase StaC: BB341_29635; cytochrome P450 StaP: BB341_29670.
(4) K-252c => Holyrine A. K-252c + dTDP-L-ristosamine <=> Holyrine A + dTDP (R11122, EC 2.4.-.-). Catalysed by N-glycosyltransferase StaG: BB341_29685.
(5) Holyrine A <=> O-Demethyl-N-demethyl-staurosporine (R11123). Catalysed by cytochrome P450 StaN: BB341_29690.
(6) O-Demethyl-N-demethyl-staurosporine <=> 3'-Demethylstaurosporine (R11129). Catalysed by N-methyltransferase StaMA: BB341_29665.
(7) 3'-Demethylstaurosporine => Staurosporine. S-Adenosyl-L-methionine + 3'-Demethylstaurosporine <=> S-Adenosyl-L-homocysteine + Staurosporine (R05757, EC 2.1.1.139). Catalysed by O-methyltransferase StaMB: BB341_29640.

[Further reactions]
  dTDP-3-amino-2,3,6-trideoxy-4-keto-D-glucose <=> dTDP-3-amino-4-oxo-2,3,6-trideoxy-L-allose (R11138). Catalysed by 5-epimerase: BB341_29645.
  dTDP-3-amino-4-oxo-2,3,6-trideoxy-L-allose <=> dTDP-L-ristosamine (R11139). Catalysed by dTDP-3-amino-4-oxo-2,3,6-trideoxy-L-allose reductase: BB341_29655.

The pathway described above: Staurosporine biosynthesis - Streptomyces clavuligerus
KEGG pathway sclf00404
Class: Metabolism > Biosynthesis of other secondary metabolites

[Modules complete in this genome]
  Staurosporine biosynthesis, tryptophan => staurosporine (M00805)
